Tetrahydrofolate interconversion in Neotabrizicola shimadae

Class: One-carbon metabolism. Proteins placed by automatic annotation (unreviewed entries).

Member: glycine hydroxymethyltransferase (EC 2.1.2.1); D-alanine 2-hydroxymethyltransferase (EC 2.1.2.7). Genes: glyA (JO391_14005, A0A8G0ZRV5)
  (6R)-5,10-methylene-5,6,7,8-tetrahydrofolate + glycine + H2O = (6S)-5,6,7,8-tetrahydrofolate + L-serine [RHEA:15481]
  (6R)-5,10-methylene-5,6,7,8-tetrahydrofolate + D-alanine + H2O = 2-methylserine + (6S)-5,6,7,8-tetrahydrofolate [RHEA:10064]
Member: methylenetetrahydrofolate reductase (NADH) (EC 1.5.1.54); methylenetetrahydrofolate reductase [NAD(P)H] (EC 1.5.1.20). Genes: metF (JO391_07495, A0A8G1EEI2)
  (6S)-5-methyl-5,6,7,8-tetrahydrofolate + NAD(+) = (6R)-5,10-methylene-5,6,7,8-tetrahydrofolate + NADH + H(+) [RHEA:19821]
Member: formate--tetrahydrofolate ligase (EC 6.3.4.3). Genes: fhs (JO391_00830, A0A8G0ZU40)
  (6S)-5,6,7,8-tetrahydrofolate + formate + ATP = (6R)-10-formyltetrahydrofolate + ADP + phosphate [RHEA:20221]
Member: methylenetetrahydrofolate dehydrogenase (NADP(+)) (EC 1.5.1.5); methenyltetrahydrofolate cyclohydrolase (EC 3.5.4.9). Genes: folD (JO391_20195, A0A8G1EDX3)
  (6R)-5,10-methylene-5,6,7,8-tetrahydrofolate + NADP(+) = (6R)-5,10-methenyltetrahydrofolate + NADPH [RHEA:22812]
  (6R)-5,10-methenyltetrahydrofolate + H2O = (6R)-10-formyltetrahydrofolate + H(+) [RHEA:23700]
Member: methenyltetrahydrofolate cyclohydrolase (EC 3.5.4.9); methylenetetrahydrofolate dehydrogenase (NADP(+)) (EC 1.5.1.5). Genes: folD (JO391_00835, A0A8G0ZU10)
  (6R)-5,10-methenyltetrahydrofolate + H2O = (6R)-10-formyltetrahydrofolate + H(+) [RHEA:23700]
  (6R)-5,10-methylene-5,6,7,8-tetrahydrofolate + NADP(+) = (6R)-5,10-methenyltetrahydrofolate + NADPH [RHEA:22812]
